Pentose phosphate pathway in Ochrobactrum pseudogrignonense K8
Subsystem of EMBL GEMs Ochrobactrum pseudogrignonense K8, a genome-scale metabolic model of Ochrobactrum pseudogrignonense K8. It holds 13 reactions and 12 genes.
The model file names no subsystems; reactions are grouped by the subsystem or pathway that their identifiers have in BiGG, VMH, KEGG or MetaCyc, so a group may be only a fragment of its pathway.

1. Sedoheptulose 1,7-bisphosphate D-glyceraldehyde-3-phosphate-lyase (FBA3), EC 4.1.2.13
   Sedoheptulose 1,7-bisphosphate <=> Dihydroxyacetone phosphate + D-Erythrose 4-phosphate  (cytosol)
   Genes: fba [WP_064321482_1]

2. Transaldolase (TALA), EC 2.2.1.2
   Glyceraldehyde 3-phosphate + Sedoheptulose 7-phosphate <=> D-Erythrose 4-phosphate + D-Fructose 6-phosphate  (cytosol)
   Genes: fsa [WP_007876832_1]

3. Transketolase (TKT2), EC 2.2.1.1
   D-Erythrose 4-phosphate + D-Xylulose 5-phosphate <=> D-Fructose 6-phosphate + Glyceraldehyde 3-phosphate  (cytosol)
   Genes: WP_064321057.1

4. Transketolase (TKT1), EC 2.2.1.1
   Alpha-D-Ribose 5-phosphate + D-Xylulose 5-phosphate <=> Glyceraldehyde 3-phosphate + Sedoheptulose 7-phosphate  (cytosol)
   Genes: WP_064321057.1

5. Glucose 6-phosphate dehydrogenase (G6PDH2r), EC 1.1.1.49
   D-Glucose 6-phosphate + NADP+ <=> 6-phospho-D-glucono-1,5-lactone + H+ + NADPH  (cytosol)
   Genes: WP_064321889.1

6. 6-phosphogluconolactonase (PGL), EC 3.1.1.31
   6-phospho-D-glucono-1,5-lactone + H2O => 6-Phospho-D-gluconate + H+  (cytosol)
   Genes: pgl [WP_007879706_1] or WP_064321503.1

7. 6-phosphogluconate dehydratase (EDD), EC 4.2.1.12
   6-Phospho-D-gluconate => 2-Dehydro-3-deoxy-D-gluconate 6-phosphate + H2O  (cytosol)
   Genes: WP_064321890.1

8. 2-dehydro-3-deoxy-phosphogluconate aldolase (EDA), EC 4.1.2.55
   2-Dehydro-3-deoxy-D-gluconate 6-phosphate => Glyceraldehyde 3-phosphate + Pyruvate  (cytosol)
   Genes: L7D45_RS12285 [WP_007877126_1]

9. Phosphogluconate dehydrogenase (GND), EC 1.1.1.44
   6-Phospho-D-gluconate + NADP+ => CO2 + NADPH + D-Ribulose 5-phosphate  (cytosol)
   Genes: WP_064321420.1

10. Ribulose 5-phosphate 3-epimerase (RPE), EC 5.1.3.1
   D-Ribulose 5-phosphate <=> D-Xylulose 5-phosphate  (cytosol)
   Genes: WP_064320493.1

11. Ribose-5-phosphate isomerase (RPI), EC 5.3.1.6
   Alpha-D-Ribose 5-phosphate <=> D-Ribulose 5-phosphate  (cytosol)
   Genes: derI [WP_007878291_1]

12. Glucose 6 phosphate isomerase (G6PI), EC 5.3.1.9
   D-Glucose 6-phosphate <=> Beta D glucose 6 phosphate  (cytosol)
   Genes: WP_064320146.1

13. Beta-D-Glucose-6-phosphate NADP+ 1-oxoreductase (G6PBDH), EC 1.1.1.49
   NADP+ + Beta D glucose 6 phosphate => 6-phospho-D-glucono-1,5-lactone + H+ + NADPH  (cytosol)
   Genes: WP_064321889.1